One subsystem of EMBL GEMs Lentibacillus jeotgali Grbi, a genome-scale metabolic model of Lentibacillus jeotgali Grbi: 91 reactions and 97 genes.
The model file names no subsystems; reactions are grouped by the subsystem or pathway that their identifiers have in BiGG, VMH, KEGG or MetaCyc, so a group may be only a fragment of its pathway.

reaction | equation | compartment | EC | gene rule | PMID
2 Phosphoglycolate transport inout via proton symport | H+ [extracellular space] + 2-Phosphoglycolate [extracellular space] ⇌ 2-Phosphoglycolate [cytosol] + H+ [cytosol] | several | - | - | -
3  AMP transport inout via proton symport | 3'-AMP [extracellular space] + H+ [extracellular space] ⇌ H+ [cytosol] + 3'-AMP [cytosol] | several | - | - | -
3  CMP transport in via proton symport | 3'-cmp [extracellular space] + H+ [extracellular space] ⇌ H+ [cytosol] + 3'-cmp [cytosol] | several | - | - | -
Guanosine 3  phsophate transport inout via proton symport | 3'-GMP [extracellular space] + H+ [extracellular space] ⇌ H+ [cytosol] + 3'-GMP [cytosol] | several | - | - | -
3  UMP transport in via proton symport | 3'-UMP [extracellular space] + H+ [extracellular space] ⇌ H+ [cytosol] + 3'-UMP [cytosol] | several | - | - | -
5 Methylthio D ribose transport inout via proton symport | 5-Methylthio-D-ribose [extracellular space] + H+ [extracellular space] ⇌ 5-Methylthio-D-ribose [cytosol] + H+ [cytosol] | several | - | - | -
L arabinitol transport via passive diffusion | L Arabinitol [extracellular space] ⇌ L Arabinitol [cytosol] | several | - | - | -
4 aminobenzoate extracellular to cytosol | 4-Aminobenzoate [extracellular space] ⇌ 4-Aminobenzoate [cytosol] | several | - | - | -
N-Acetyl-D-glucosamine transport via PEP:Pyr PTS | Phosphoenolpyruvate [cytosol] + N-Acetyl-D-glucosamine [extracellular space] → N-Acetyl-D-glucosamine 6-phosphate [cytosol] + Pyruvate [cytosol] | several | - | WP_010529795.1 | -
Adenosine transport in via proton symport | Adenosine [extracellular space] + H+ [extracellular space] → Adenosine [cytosol] + H+ [cytosol] | several | - | WP_010529823.1 | -
Agmatine/putrescine antiporter (periplasm) | Putrescine [cytosol] + Agmatine [periplasm] ⇌ Agmatine [cytosol] + Putrescine [periplasm] | several | - | WP_010531911.1 | -
L aspartate reversible transport via proton symport | L-Aspartate [extracellular space] + H+ [extracellular space] ⇌ L-Aspartate [cytosol] + H+ [cytosol] | several | - | WP_010530232.1 | -
R R  butanediol transport | R R 2 3 Butanediol [cytosol] ⇌ R R 2 3 Butanediol [extracellular space] | several | - | - | -
Butanesulfonate transport via ABC system | ATP [cytosol] + H2O [cytosol] + Butanesulfonate [extracellular space] → ADP [cytosol] + H+ [cytosol] + Phosphate [cytosol] + Butanesulfonate [cytosol] | several | - | - | -
Cadminum transport out via antiport | Cadmium [cytosol] + H+ [extracellular space] + Potassium [extracellular space] → H+ [cytosol] + Potassium [cytosol] + Cadmium [extracellular space] | several | - | WP_010530303.1 | -
Choline transport via ABC system | ATP [cytosol] + H2O [cytosol] + Choline [extracellular space] → ADP [cytosol] + Choline [cytosol] + H+ [cytosol] + Phosphate [cytosol] | several | - | (WP_010530733.1 and WP_010530734.1) or (WP_010529572.1 and WP_010529573.1 and WP_010529574.1 and WP_010529575.1) | -
Choline sulfate transport in via ABC system | ATP [cytosol] + H2O [cytosol] + Choline sulfate [extracellular space] → ADP [cytosol] + H+ [cytosol] + Phosphate [cytosol] + Choline sulfate [cytosol] | several | - | WP_010529572.1 and WP_010529573.1 and WP_010529574.1 and WP_010529575.1 | -
Chloride transport via proton antiport (2:1) (periplasm) | H+ [cytosol] + 2 Chloride [extracellular space] ⇌ 2 Chloride [cytosol] + H+ [extracellular space] | several | - | - | -
Cobalt transport via ABC system | ATP [cytosol] + H2O [cytosol] + Co2+ [extracellular space] → ADP [cytosol] + Co2+ [cytosol] + H+ [cytosol] + Phosphate [cytosol] | several | - | (WP_010529566.1 and WP_029328963.1) or (WP_010529016.1 and WP_010529017.1 and WP_010529018.1) | -
L-carnitine transport via ABC system | ATP [cytosol] + H2O [cytosol] + L-Carnitine [extracellular space] → ADP [cytosol] + L-Carnitine [cytosol] + H+ [cytosol] + Phosphate [cytosol] | several | - | (WP_010530733.1 and WP_010530734.1) or (WP_010529572.1 and WP_010529573.1 and WP_010529574.1 and WP_010529575.1) | -
Cytosine transport in via proton symport | Cytosine [extracellular space] + H+ [extracellular space] → Cytosine [cytosol] + H+ [cytosol] | several | - | WP_010531806.1 | -
Copper export via ATPase | ATP [cytosol] + Cu2+ [cytosol] + H2O [cytosol] → ADP [cytosol] + H+ [cytosol] + Phosphate [cytosol] + Cu2+ [extracellular space] | several | 3.6.3.4 | WP_010530265.1 or WP_010530267.1 or WP_010530268.1 | -
Cytidine transport in via proton symport | Cytidine [extracellular space] + H+ [extracellular space] → Cytidine [cytosol] + H+ [cytosol] | several | - | WP_010529823.1 or WP_083838413.1 | -
D-alanine transport via proton symport | D-Alanine [extracellular space] + H+ [extracellular space] ⇌ D-Alanine [cytosol] + H+ [cytosol] | several | - | WP_010531381.1 or WP_010531992.1 | -
Dipeptide transport via ABC system  cgly | ATP [cytosol] + H2O [cytosol] + Cys-Gly [extracellular space] → ADP [cytosol] + Cys-Gly [cytosol] + H+ [cytosol] + Phosphate [cytosol] | several | - | WP_010531593.1 and WP_010531594.1 and WP_010531595.1 and WP_010531596.1 | -
D-serine transport via proton symport | H+ [extracellular space] + D-Serine [extracellular space] ⇌ H+ [cytosol] + D-Serine [cytosol] | several | - | WP_010531992.1 | -
Iron (II) transport via ABC system | ATP [cytosol] + H2O [cytosol] + Fe2+ [extracellular space] → ADP [cytosol] + Fe2+ [cytosol] + H+ [cytosol] + Phosphate [cytosol] | several | - | WP_010531285.1 | -
Folate transport via proton simport | H+ [extracellular space] + Folate [extracellular space] ⇌ H+ [cytosol] + Folate [cytosol] | several | - | - | -
Formate transport in via proton symport | Formate [extracellular space] + H+ [extracellular space] → Formate [cytosol] + H+ [cytosol] | several | - | WP_010530224.1 | -
D-fructose transport via PEP:Pyr PTS | Phosphoenolpyruvate [cytosol] + D-Fructose [extracellular space] → D-Fructose 1-phosphate [cytosol] + Pyruvate [cytosol] | several | - | WP_010531979.1 or (WP_010531979.1 and WP_010532168.1 and WP_010532294.1) | -
Fumarate reversible transport via symport | Fumarate [extracellular space] + H+ [extracellular space] ⇌ Fumarate [cytosol] + H+ [cytosol] | several | - | WP_010529985.1 | -
D galactose transport in via proton symport | D-Galactose [extracellular space] + H+ [extracellular space] → D-Galactose [cytosol] + H+ [cytosol] | several | - | WP_050901102.1 | -
Galactitol transport via PEP:Pyr PTS | Phosphoenolpyruvate [cytosol] + Galactitol [extracellular space] → Galactitol 1-phosphate [cytosol] + Pyruvate [cytosol] | several | - | WP_010529247.1 and WP_010529248.1 and WP_010530124.1 | -
D-galacturonate transport via proton symport, reversible | D-Galacturonate [extracellular space] + H+ [extracellular space] ⇌ D-Galacturonate [cytosol] + H+ [cytosol] | several | - | WP_010530070.1 | -
D-glucosamine transport via PEP:Pyr PTS | Phosphoenolpyruvate [cytosol] + D-Glucosamine [extracellular space] → D-Glucosamine 6-phosphate [cytosol] + Pyruvate [cytosol] | several | - | WP_010529793.1 and WP_010532168.1 and WP_010532294.1 | -
Gamma butyrobetaine transport in via ABC system | ATP [cytosol] + H2O [cytosol] + Gamma-butyrobetaine [extracellular space] → ADP [cytosol] + Gamma-butyrobetaine [cytosol] + H+ [cytosol] + Phosphate [cytosol] | several | - | WP_010529572.1 and WP_010529573.1 and WP_010529574.1 and WP_010529575.1 | -
D gluconate transport via proton symport | H+ [extracellular space] + D Gluconate [extracellular space] → H+ [cytosol] + D Gluconate [cytosol] | several | - | - | -
D-glucuronate transport via proton symport, reversible | D-Glucuronate [extracellular space] + H+ [extracellular space] ⇌ D-Glucuronate [cytosol] + H+ [cytosol] | several | - | WP_010530070.1 | -
L-glutamine transport via ABC system | ATP [cytosol] + H2O [cytosol] + L-Glutamine [extracellular space] → ADP [cytosol] + L-Glutamine [cytosol] + H+ [cytosol] + Phosphate [cytosol] | several | 3.6.3.21 | (WP_010529346.1 and WP_010529348.1 and WP_010529971.1) or (WP_010529969.1 and WP_010529970.1 and WP_010529971.1) | -
L-glutamate transport via ABC system | ATP [cytosol] + H2O [cytosol] + L-Glutamate [extracellular space] → ADP [cytosol] + L-Glutamate [cytosol] + H+ [cytosol] + Phosphate [cytosol] | several | 3.6.3.21 | WP_010529971.1 and WP_083838333.1 | -
L glutamate transport via proton symport  reversible | L-Glutamate [extracellular space] + H+ [extracellular space] ⇌ L-Glutamate [cytosol] + H+ [cytosol] | several | - | WP_010529780.1 or WP_010529985.1 or WP_010530232.1 | -
Na+/glutamate symport | L-Glutamate [extracellular space] + Sodium [extracellular space] → L-Glutamate [cytosol] + Sodium [cytosol] | several | - | WP_010529985.1 or WP_010530232.1 or WP_010531527.1 | -
Glycine betaine transport via ABC system | ATP [cytosol] + H2O [cytosol] + Glycine betaine [extracellular space] → ADP [cytosol] + Glycine betaine [cytosol] + H+ [cytosol] + Phosphate [cytosol] | several | - | (WP_010530733.1 and WP_010530734.1) or (WP_010529868.1 and WP_010529869.1 and WP_010531422.1) or (WP_010529572.1 and WP_010529573.1 and WP_010529574.1 and WP_010529575.1) | -
Glycine betaine transport via proton symport, reversible | Glycine betaine [extracellular space] + H+ [extracellular space] ⇌ Glycine betaine [cytosol] + H+ [cytosol] | several | - | WP_010529772.1 or WP_010530212.1 or WP_010530259.1 | -
Glycerol transport via uniport (facilitated diffusion) | Glycerol [extracellular space] → Glycerol [cytosol] | several | - | WP_010532141.1 | -
Hexadecanoate transport via proton symport | H+ [periplasm] + Hexadecanoate (n-C16:0) [periplasm] → H+ [cytosol] + Hexadecanoate (n-C16:0) [cytosol] | several | - | WP_029328974.1 | -
Mercury transport | Hg2+ [extracellular space] ⇌ Hg2+ [cytosol] | several | - | WP_010530268.1 | -
L isoleucine reversible transport via proton symport | H+ [extracellular space] + L-Isoleucine [extracellular space] ⇌ H+ [cytosol] + L-Isoleucine [cytosol] | several | - | WP_010531342.1 or (WP_029329017.1 and WP_029329018.1) | -
Inositol transport in via proton symport | H+ [extracellular space] + Myo-Inositol [extracellular space] ⇌ H+ [cytosol] + Myo-Inositol [cytosol] | several | - | - | -
Potassium transport via uniport (facilitated diffusion) | Potassium [extracellular space] → Potassium [cytosol] | several | - | WP_010532302.1 | -
L leucine reversible transport via proton symport | H+ [extracellular space] + L-Leucine [extracellular space] ⇌ H+ [cytosol] + L-Leucine [cytosol] | several | - | WP_010531342.1 or (WP_029329017.1 and WP_029329018.1) | -
D malate transport in via proton symport | H+ [extracellular space] + D-Malate [extracellular space] → H+ [cytosol] + D-Malate [cytosol] | several | - | - | -
Malate HNa lactate antiporter | L-Lactate [cytosol] + Sodium [cytosol] + 2 H+ [extracellular space] + L-Malate [extracellular space] → 2 H+ [cytosol] + L-Malate [cytosol] + L-Lactate [extracellular space] + Sodium [extracellular space] | several | - | WP_010531991.1 | -
L malate reversible transport via proton symport | H+ [extracellular space] + L-Malate [extracellular space] ⇌ H+ [cytosol] + L-Malate [cytosol] | several | - | WP_010529985.1 | -
Maltose transport via ABC system | ATP [cytosol] + H2O [cytosol] + Maltose [extracellular space] → ADP [cytosol] + H+ [cytosol] + Maltose [cytosol] + Phosphate [cytosol] | several | 3.6.3.19 | - | -
Maltose transport via PEP:Pyr PTS | Phosphoenolpyruvate [cytosol] + Maltose [extracellular space] → Maltose 6'-phosphate [cytosol] + Pyruvate [cytosol] | several | - | WP_010531770.1 and WP_010532168.1 and WP_010532294.1 | -
L-methionine transport via ABC system | ATP [cytosol] + H2O [cytosol] + L-Methionine [extracellular space] → ADP [cytosol] + H+ [cytosol] + L-Methionine [cytosol] + Phosphate [cytosol] | several | - | WP_010532207.1 and WP_010532208.1 and WP_010532209.1 | -
L methionine S oxide transport via ABC system | ATP [cytosol] + H2O [cytosol] + L Methionine S oxide [extracellular space] → ADP [cytosol] + H+ [cytosol] + Phosphate [cytosol] + L Methionine S oxide [cytosol] | several | - | WP_010532207.1 and WP_010532208.1 and WP_010532209.1 | -
Magnesium transport in/out via permease (no H+) | Magnesium [extracellular space] → Magnesium [cytosol] | several | - | WP_010529952.1 | -
Manganese transport via ABC system | ATP [cytosol] + H2O [cytosol] + Mn2+ [extracellular space] → ADP [cytosol] + H+ [cytosol] + Mn2+ [cytosol] + Phosphate [cytosol] | several | 3.6.3.35 | WP_010532198.1 or (WP_010532196.1 and WP_010532197.1) | -
Mannitol transport via PEP:Pyr PTS | Phosphoenolpyruvate [cytosol] + D-Mannitol [extracellular space] → D-Mannitol 1-phosphate [cytosol] + Pyruvate [cytosol] | several | - | WP_010531726.1 and WP_010532168.1 and WP_010532294.1 | -
Manganese transport in via proton symport | H+ [extracellular space] + Mn2+ [extracellular space] → H+ [cytosol] + Mn2+ [cytosol] | several | - | WP_010531690.1 | -
Molybdate transport via ABC system | ATP [cytosol] + H2O [cytosol] + Molybdate [extracellular space] → ADP [cytosol] + H+ [cytosol] + Molybdate [cytosol] + Phosphate [cytosol] | several | 3.6.3.29 | WP_010531289.1 and WP_010531290.1 and WP_010531291.1 | -
Sodium proton antiporter (H:NA is 2) | Sodium [cytosol] + 2 H+ [extracellular space] → 2 H+ [cytosol] + Sodium [extracellular space] | several | - | WP_029328975.1 | -
O-antigen unit (O5) translocase | H+ [periplasm] + Undecaprenyl diphosphate galactose-rhamnose-mannose-abequose-acetyl [cytosol] → H+ [cytosol] + Undecaprenyl diphosphate galactose-rhamnose-mannose-abequose-acetyl [periplasm] | several | - | - | -
O-antigen unit (O5) translocase | Undecaprenyl diphosphate galactose-rhamnose-mannose-abequose-acetyl [periplasm] → Undecaprenyl diphosphate galactose-rhamnose-mannose-abequose-acetyl [extracellular space] | several | - | - | -
Pdima translocase | Phthiocerol dimycocerosate A (Mtb) [cytosol] → Phthiocerol dimycocerosate A (Mtb) [extracellular space] | several | - | - | -
Phosphate transport via ABC system | ATP [cytosol] + H2O [cytosol] + Phosphate [extracellular space] → ADP [cytosol] + H+ [cytosol] + 2 Phosphate [cytosol] | several | 3.6.3.27 | WP_010530999.1 and WP_010531000.1 and WP_010531001.1 and WP_010531002.1 | -
Phosphate transport in/out via three Na+ symporter | 3 Sodium [extracellular space] + Phosphate [extracellular space] → 3 Sodium [cytosol] + Phosphate [cytosol] | several | - | WP_010531006.1 | -
L-proline transport via ABC system | ATP [cytosol] + H2O [cytosol] + L-Proline [extracellular space] → ADP [cytosol] + H+ [cytosol] + Phosphate [cytosol] + L-Proline [cytosol] | several | - | WP_010530733.1 and WP_010530734.1 | -
Raffinose transport in via proton symport | H+ [extracellular space] + Raffinose [extracellular space] → H+ [cytosol] + Raffinose [cytosol] | several | - | - | -
Riboflavin transport in via proton symport | H+ [extracellular space] + Riboflavin [extracellular space] → H+ [cytosol] + Riboflavin [cytosol] | several | - | WP_010532306.1 | -
Sulfate transport in via proton symport | H+ [extracellular space] + Sulfate [extracellular space] → H+ [cytosol] + Sulfate [cytosol] | several | - | WP_010529374.1 | -
Sulfur diffusion | Sulfur [extracellular space] ⇌ Sulfur [cytosol] | several | - | none (spontaneous) | -
Sucrose transport via PEP:Pyr PTS | Phosphoenolpyruvate [cytosol] + Sucrose [extracellular space] → Pyruvate [cytosol] + Sucrose 6-phosphate [cytosol] | several | - | WP_010531908.1 and WP_010532168.1 and WP_010532294.1 | -
Tartrate/succinate antiporter | Succinate [cytosol] + L-tartrate [extracellular space] ⇌ L-tartrate [cytosol] + Succinate [extracellular space] | several | - | WP_010529791.1 | -
Taurine transport via ABC system | ATP [cytosol] + H2O [cytosol] + Taurine [extracellular space] → ADP [cytosol] + H+ [cytosol] + Phosphate [cytosol] + Taurine [cytosol] | several | 3.6.3.36 | - | -
Thymidine transport in via proton symport | H+ [extracellular space] + Thymidine [extracellular space] → H+ [cytosol] + Thymidine [cytosol] | several | - | WP_010529823.1 or WP_083838413.1 | -
Trehalose transport via PEP:Pyr PTS | Phosphoenolpyruvate [cytosol] + Trehalose [extracellular space] → Pyruvate [cytosol] + Alpha,alpha'-Trehalose 6-phosphate [cytosol] | several | 2.7.1.69 | WP_010529371.1 and WP_010532168.1 and WP_010532294.1 | -
L tryptophan reversible transport via proton symport | H+ [extracellular space] + L-Tryptophan [extracellular space] ⇌ H+ [cytosol] + L-Tryptophan [cytosol] | several | - | WP_010529872.1 | -
Uracil transport in via proton symport | H+ [extracellular space] + Uracil [extracellular space] → H+ [cytosol] + Uracil [cytosol] | several | - | WP_010530292.1 or WP_010530470.1 or WP_010531937.1 | -
Urate permease | H+ [extracellular space] + Urate [extracellular space] ⇌ H+ [cytosol] + Urate [cytosol] | several | - | WP_029329024.1 | -
L valine reversible transport via proton symport | H+ [extracellular space] + L-Valine [extracellular space] ⇌ H+ [cytosol] + L-Valine [cytosol] | several | - | WP_010531342.1 or (WP_029329017.1 and WP_029329018.1) | -
Xanthine transport in via proton symport | H+ [extracellular space] + Xanthine [extracellular space] → H+ [cytosol] + Xanthine [cytosol] | several | - | WP_010530301.1 or WP_029329024.1 | -
D-xylose transport in via proton symport | H+ [extracellular space] + D-Xylose [extracellular space] → H+ [cytosol] + D-Xylose [cytosol] | several | - | WP_010531702.1 | -
Calcium efflux  via ABC system | ATP [cytosol] + Calcium [cytosol] + H2O [cytosol] → ADP [cytosol] + H+ [cytosol] + Phosphate [cytosol] + Calcium [extracellular space] | several | 3.6.3, 3.6.3.8 | WP_010530482.1 | -
Citrate transport in via Ca complex | Calcium [extracellular space] + Citrate [extracellular space] + H+ [extracellular space] → Calcium [cytosol] + Citrate [cytosol] + H+ [cytosol] | several | - | WP_010531779.1 | -
D-ribose transport via ABC system | ATP [cytosol] + H2O [cytosol] + D-Ribose [extracellular space] → ADP [cytosol] + H+ [cytosol] + Phosphate [cytosol] + D-Ribose [cytosol] | several | 3.6.3.17 | WP_010532025.1 and WP_010532026.1 and WP_010532027.1 and WP_010532028.1 | -
D ribose transport out via ABC system | ATP [cytosol] + H2O [cytosol] + D-Ribose [cytosol] → ADP [cytosol] + H+ [cytosol] + Phosphate [cytosol] + D-Ribose [extracellular space] | several | - | WP_010532025.1 and WP_010532026.1 and WP_010532027.1 and WP_010532028.1 | -
Zinc transport out via antiport | Zinc [cytosol] + H+ [extracellular space] + Potassium [extracellular space] → H+ [cytosol] + Potassium [cytosol] + Zinc [extracellular space] | several | - | WP_010530303.1 | -
Zinc transport via ABC system | ATP [cytosol] + H2O [cytosol] + Zinc [extracellular space] → ADP [cytosol] + H+ [cytosol] + Phosphate [cytosol] + Zinc [cytosol] | several | 3.6.3.5 | WP_010532198.1 or (WP_010532196.1 and WP_010532197.1) | -

Genes: WP_010529795.1, WP_010529823.1, WP_010531911.1, WP_010530232.1, WP_010530482.1, WP_010530303.1, WP_010530733.1, WP_010530734.1, WP_010529572.1, WP_010529573.1, WP_010529574.1, WP_010529575.1, WP_010531779.1, WP_010529566.1, WP_029328963.1, WP_010529016.1, WP_010529017.1, WP_010529018.1, WP_010531806.1, WP_010530265.1, WP_010530267.1, WP_010530268.1, WP_083838413.1, WP_010531381.1, WP_010531992.1, WP_010531593.1, WP_010531594.1, WP_010531595.1, WP_010531596.1, WP_010531285.1, WP_010530224.1, WP_010531979.1, WP_010532168.1, WP_010532294.1, WP_010529985.1, WP_050901102.1, WP_010529247.1, WP_010529248.1, WP_010530124.1, WP_010530070.1, WP_010529793.1, WP_010529346.1, WP_010529348.1, WP_010529971.1, WP_010529969.1, WP_010529970.1, WP_083838333.1, WP_010529780.1, WP_010531527.1, WP_010529868.1, WP_010529869.1, WP_010531422.1, WP_010529772.1, WP_010530212.1, WP_010530259.1, WP_010532141.1, WP_029328974.1, WP_010531342.1, WP_029329017.1, WP_029329018.1, WP_010532302.1, WP_010531991.1, WP_010531770.1, WP_010532207.1, WP_010532208.1, WP_010532209.1, WP_010529952.1, WP_010532198.1, WP_010532196.1, WP_010532197.1, WP_010531726.1, WP_010531690.1, WP_010531289.1, WP_010531290.1, WP_010531291.1, WP_029328975.1, WP_010530999.1, WP_010531000.1, WP_010531001.1, WP_010531002.1, WP_010531006.1, WP_010532025.1, WP_010532026.1, WP_010532027.1, WP_010532028.1, WP_010532306.1, WP_010529374.1, WP_010531908.1, WP_010529791.1, WP_010529371.1, WP_010529872.1, WP_010530292.1, WP_010530470.1, WP_010531937.1, WP_029329024.1, WP_010530301.1, WP_010531702.1

Subsystem: Transport